Oxidative phosphorylation in Kingdonia uniflora

Class: Energy metabolism. Proteins placed by automatic annotation (unreviewed entries).

Member: cytochrome-c oxidase (EC 7.1.1.9). Genes: GIB67_030079 (A0A7J7MM98)
  4 Fe(II)-[cytochrome c] + O2 + 8 H(+)(in) = 4 Fe(III)-[cytochrome c] + 2 H2O + 4 H(+)(out) [RHEA:11436]
